Citrate cycle (TCA cycle) in Mycobacterium gastri
Subsystem of 1777.3 (emmamglass/ProbioticsAndWomensHealth), a genome-scale metabolic model of Mycobacterium gastri. It holds 13 reactions and 22 genes.
The model file names no subsystems; reactions are grouped by the subsystem or pathway that their identifiers have in BiGG, VMH, KEGG or MetaCyc, so a group may be only a fragment of its pathway.
Gene identifiers with a prefix, such as mkn:MKAN_08980, appear to be sequence matches in KEGG and can belong to other species.

1. Succinate Thiokinase, EC 6.2.1.5
   ATP + CoA + Succinate ⇌ ADP + Phosphate + Succinyl-CoA  (cytosol)
   Genes: mkn:MKAN_08980 or mkn:MKAN_08985

2. 2-oxoacid dehydrogenase family protein, EC 2.3.1.61
   Succinyl-CoA + Dihydrolipoamide-E ⇌ S-Succinyldihydrolipoamide-E + CoA  (cytosol)
   Genes: mkn:MKAN_03005

3. 2-oxoglutarate dehydrogenase E1 component, putative / oxoglutarate decarboxylase, putative / alpha-ketoglutaric dehydrogenase, putative, EC 1.2.4.2
   3-Carboxy-1-hydroxypropyl-ThPP + Enzyme N6-(lipoyl)lysine ⇌ TPP + S-Succinyldihydrolipoamide-E  (cytosol)
   Genes: bsd:BLASA_3982

4. 2-Oxoglutarate Dehydrogenase E1 Component, Putative / Oxoglutarate Decarboxylase, Putative / Alpha-Ketoglutaric Dehydrogenase, Putative, EC 1.2.4.2
   2-Oxoglutarate + TPP + H+ → 3-Carboxy-1-hydroxypropyl-ThPP + CO2  (cytosol)
   Genes: bsd:BLASA_3982

5. Complex_II, EC 1.3.5.1
   Succinate + Q ⇌ QH2 + Fumarate  (cytosol)
   Genes: mkn:MKAN_20760 or mkn:MKAN_16810 or caba:SBC2_75270 or mkn:MKAN_16805 or mkn:MKAN_20745 or mkn:MKAN_20750 or ecas:ECBG_03052 or mkn:MKAN_20755

6. Fumarate Hydratase, EC 4.2.1.2
   L-Malate ⇌ H2O + Fumarate  (cytosol)
   Genes: mkn:MKAN_08025

7. Pyruvic Carboxylase, EC 6.4.1.1
   ATP + Pyruvate + H2CO3 → ADP + Phosphate + Oxaloacetate + H+  (cytosol)
   Genes: mkn:MKAN_23730

8. Citrate Synthase, EC 2.3.3.1, 2.3.3.16, 2.3.3.3
   H2O + Acetyl-CoA + Oxaloacetate → CoA + H+ + Citrate  (cytosol)
   Genes: mkn:MKAN_22020 or mkn:MKAN_09405 or mkn:MKAN_09395

9. Aconitate Hydratase, EC 4.2.1.3, 4.2.1.4
   Citrate ⇌ H2O + cis-Aconitate  (cytosol)
   Genes: hyf:DTO96_101282 or mkn:MKAN_27190

10. Aconitate Hydratase, Cytoplasmic, Putative / Citrate Hydro-Lyase/Aconitase, Putative, EC 4.2.1.3
   cis-Aconitate + H2O ⇌ Isocitrate  (cytosol)
   Genes: hyf:DTO96_101282 or mkn:MKAN_27190

11. Isocitrate:Nadp+ Oxidoreductase, EC 1.1.1.42
   NADP + Isocitrate ⇌ NADPH + H+ + Oxalosuccinate  (cytosol)
   Genes: mkn:MKAN_15310 or mkn:MKAN_20610

12. IDH (ambiguous), EC 1.1.1.42, 4.1.1.-
   Oxalosuccinate + H+ → CO2 + 2-Oxoglutarate  (cytosol)
   Genes: mkn:MKAN_15310 or mkn:MKAN_20610

13. Malate Dehydrogenase (Nad), EC 1.1.1.299, 1.1.1.37
   NAD + L-Malate ⇌ NADH + Oxaloacetate + H+  (cytosol)
   Genes: mkn:MKAN_06865

Genes: hyf:DTO96_101282, mkn:MKAN_27190, mkn:MKAN_08980, mkn:MKAN_08985, mkn:MKAN_20760, mkn:MKAN_16810, caba:SBC2_75270, mkn:MKAN_16805, mkn:MKAN_20745, mkn:MKAN_20750, ecas:ECBG_03052, mkn:MKAN_20755, mkn:MKAN_22020, mkn:MKAN_09405, mkn:MKAN_09395, mkn:MKAN_03005, mkn:MKAN_08025, mkn:MKAN_15310, mkn:MKAN_20610, bsd:BLASA_3982, mkn:MKAN_23730, mkn:MKAN_06865